Vesicle trafficking > exocytic trafficking > Exocyst complex > component SEC5
Elaeis guineensis, MapMan bin assignment (PLAZA 5.0)

Identifier: 22.5.1.3
Parent bin: Vesicle trafficking > exocytic trafficking > Exocyst complex

Genes assigned to this bin (2):
- p5.00_sc00120_p0032
- p5.00_sc00012_p0133
